Fatty acid biosynthesis - Roseibium algicola
KEGG pathway lagg00061
Organism: Roseibium algicola (Prokaryotes > Bacteria > Alphaproteobacteria > Roseibium)
Derived from the reference map by orthology, which does not show that the pathway is active here.
Class: Metabolism > Lipid metabolism

Fatty acid biosynthesis, elongation (module M00083, complete in this genome):
1) Acetyl-[acyl-carrier protein] + Malonyl-[acyl-carrier protein] => Acetoacetyl-[acp]. Acetyl-[acyl-carrier protein] + Malonyl-[acyl-carrier protein] <=> Acetoacetyl-[acp] + CO2 + Acyl-carrier protein (R04355, EC 2.3.1.179, 2.3.1.41). Catalysed by 3-oxoacyl-[acyl-carrier-protein] synthase I: B0E33_12275; 3-oxoacyl-[acyl-carrier-protein] synthase II: B0E33_00655, B0E33_03680.
2) Acetoacetyl-[acp] <=> (3R)-3-Hydroxybutanoyl-[acyl-carrier protein]. (3R)-3-Hydroxybutanoyl-[acyl-carrier protein] + NADP+ <=> Acetoacetyl-[acp] + NADPH + H+ (R04533, EC 1.1.1.100). Catalysed by 3-oxoacyl-[acyl-carrier protein] reductase: B0E33_00665, fabG (B0E33_02405), B0E33_02770, B0E33_21970, B0E33_30175.
3) (3R)-3-Hydroxybutanoyl-[acyl-carrier protein] <=> But-2-enoyl-[acyl-carrier protein]. (3R)-3-Hydroxybutanoyl-[acyl-carrier protein] <=> But-2-enoyl-[acyl-carrier protein] + H2O (R04428, EC 4.2.1.59). Catalysed by 3-hydroxyacyl-[acyl-carrier protein] dehydratase / trans-2-decenoyl-[acyl-carrier protein] isomerase: B0E33_12270; 3-hydroxyacyl-[acyl-carrier-protein] dehydratase: B0E33_25695.
4) But-2-enoyl-[acyl-carrier protein] <=> Butyryl-[acp]. Butyryl-[acp] + NAD+ <=> But-2-enoyl-[acyl-carrier protein] + NADH + H+ (R04429, EC 1.3.1.9). Catalysed by enoyl-[acyl-carrier protein] reductase I: B0E33_03740, B0E33_05670, B0E33_07285, B0E33_12280. Alternatively: Butyryl-[acp] + NADP+ <=> But-2-enoyl-[acyl-carrier protein] + NADPH + H+ (R04430, EC 1.3.1.10). Catalysed by enoyl-[acyl-carrier protein] reductase I: B0E33_03740, B0E33_05670, B0E33_07285, B0E33_12280.
5) Butyryl-[acp] + Malonyl-[acyl-carrier protein] => 3-Oxohexanoyl-[acp]. Butyryl-[acp] + Malonyl-[acyl-carrier protein] <=> 3-Oxohexanoyl-[acp] + CO2 + Acyl-carrier protein (R04952, EC 2.3.1.179, 2.3.1.41). Catalysed by 3-oxoacyl-[acyl-carrier-protein] synthase I: B0E33_12275; 3-oxoacyl-[acyl-carrier-protein] synthase II: B0E33_00655, B0E33_03680.
6) 3-Oxohexanoyl-[acp] <=> (3R)-3-Hydroxyhexanoyl-[acyl-carrier protein]. (3R)-3-Hydroxyhexanoyl-[acyl-carrier protein] + NADP+ <=> 3-Oxohexanoyl-[acp] + NADPH + H+ (R04953, EC 1.1.1.100). Catalysed by 3-oxoacyl-[acyl-carrier protein] reductase: B0E33_00665, fabG, B0E33_02770, B0E33_21970, B0E33_30175.
7) (3R)-3-Hydroxyhexanoyl-[acyl-carrier protein] <=> trans-Hex-2-enoyl-[acp]. (3R)-3-Hydroxyhexanoyl-[acyl-carrier protein] <=> trans-Hex-2-enoyl-[acp] + H2O (R04954, EC 4.2.1.59). Catalysed by 3-hydroxyacyl-[acyl-carrier protein] dehydratase / trans-2-decenoyl-[acyl-carrier protein] isomerase: B0E33_12270; 3-hydroxyacyl-[acyl-carrier-protein] dehydratase: B0E33_25695.
8) trans-Hex-2-enoyl-[acp] <=> Hexanoyl-[acp]. Hexanoyl-[acp] + NAD+ <=> trans-Hex-2-enoyl-[acp] + NADH + H+ (R04955, EC 1.3.1.9). Catalysed by enoyl-[acyl-carrier protein] reductase I: B0E33_03740, B0E33_05670, B0E33_07285, B0E33_12280. Alternatively: Hexanoyl-[acp] + NADP+ <=> trans-Hex-2-enoyl-[acp] + NADPH + H+ (R04956, EC 1.3.1.10). Catalysed by enoyl-[acyl-carrier protein] reductase I: B0E33_03740, B0E33_05670, B0E33_07285, B0E33_12280.
9) Hexanoyl-[acp] + Malonyl-[acyl-carrier protein] => 3-Oxooctanoyl-[acp]. Hexanoyl-[acp] + Malonyl-[acyl-carrier protein] <=> 3-Oxooctanoyl-[acp] + CO2 + Acyl-carrier protein (R04957, EC 2.3.1.179, 2.3.1.41). Catalysed by 3-oxoacyl-[acyl-carrier-protein] synthase I: B0E33_12275; 3-oxoacyl-[acyl-carrier-protein] synthase II: B0E33_00655, B0E33_03680.
10) 3-Oxooctanoyl-[acp] <=> (3R)-3-Hydroxyoctanoyl-[acyl-carrier protein]. (3R)-3-Hydroxyoctanoyl-[acyl-carrier protein] + NADP+ <=> 3-Oxooctanoyl-[acp] + NADPH + H+ (R04536, EC 1.1.1.100). Catalysed by 3-oxoacyl-[acyl-carrier protein] reductase: B0E33_00665, fabG, B0E33_02770, B0E33_21970, B0E33_30175.
11) (3R)-3-Hydroxyoctanoyl-[acyl-carrier protein] <=> trans-Oct-2-enoyl-[acp]. (3R)-3-Hydroxyoctanoyl-[acyl-carrier protein] <=> trans-Oct-2-enoyl-[acp] + H2O (R04537, EC 4.2.1.59). Catalysed by 3-hydroxyacyl-[acyl-carrier protein] dehydratase / trans-2-decenoyl-[acyl-carrier protein] isomerase: B0E33_12270; 3-hydroxyacyl-[acyl-carrier-protein] dehydratase: B0E33_25695.
12) trans-Oct-2-enoyl-[acp] <=> Octanoyl-[acp]. Octanoyl-[acp] + NAD+ <=> trans-Oct-2-enoyl-[acp] + NADH + H+ (R04958, EC 1.3.1.9). Catalysed by enoyl-[acyl-carrier protein] reductase I: B0E33_03740, B0E33_05670, B0E33_07285, B0E33_12280. Alternatively: Octanoyl-[acp] + NADP+ <=> trans-Oct-2-enoyl-[acp] + NADPH + H+ (R04959, EC 1.3.1.10). Catalysed by enoyl-[acyl-carrier protein] reductase I: B0E33_03740, B0E33_05670, B0E33_07285, B0E33_12280.
13) Octanoyl-[acp] + Malonyl-[acyl-carrier protein] => 3-Oxodecanoyl-[acp]. Octanoyl-[acp] + Malonyl-[acyl-carrier protein] <=> 3-Oxodecanoyl-[acp] + CO2 + Acyl-carrier protein (R04960, EC 2.3.1.179, 2.3.1.41). Catalysed by 3-oxoacyl-[acyl-carrier-protein] synthase I: B0E33_12275; 3-oxoacyl-[acyl-carrier-protein] synthase II: B0E33_00655, B0E33_03680.
14) 3-Oxodecanoyl-[acp] <=> (3R)-3-Hydroxydecanoyl-[acyl-carrier protein]. (3R)-3-Hydroxydecanoyl-[acyl-carrier protein] + NADP+ <=> 3-Oxodecanoyl-[acp] + NADPH (R04534, EC 1.1.1.100). Catalysed by 3-oxoacyl-[acyl-carrier protein] reductase: B0E33_00665, fabG, B0E33_02770, B0E33_21970, B0E33_30175.
15) (3R)-3-Hydroxydecanoyl-[acyl-carrier protein] <=> trans-Dec-2-enoyl-[acp]. (3R)-3-Hydroxydecanoyl-[acyl-carrier protein] <=> trans-Dec-2-enoyl-[acp] + H2O (R04535, EC 4.2.1.59). Catalysed by 3-hydroxyacyl-[acyl-carrier protein] dehydratase / trans-2-decenoyl-[acyl-carrier protein] isomerase: B0E33_12270; 3-hydroxyacyl-[acyl-carrier-protein] dehydratase: B0E33_25695.
16) trans-Dec-2-enoyl-[acp] <=> Decanoyl-[acp]. Decanoyl-[acp] + NAD+ <=> trans-Dec-2-enoyl-[acp] + NADH + H+ (R04961, EC 1.3.1.9). Catalysed by enoyl-[acyl-carrier protein] reductase I: B0E33_03740, B0E33_05670, B0E33_07285, B0E33_12280. Alternatively: Decanoyl-[acp] + NADP+ <=> trans-Dec-2-enoyl-[acp] + NADPH + H+ (R04962, EC 1.3.1.10). Catalysed by enoyl-[acyl-carrier protein] reductase I: B0E33_03740, B0E33_05670, B0E33_07285, B0E33_12280.
17) Decanoyl-[acp] + Malonyl-[acyl-carrier protein] => 3-Oxododecanoyl-[acp]. Decanoyl-[acp] + Malonyl-[acyl-carrier protein] <=> 3-Oxododecanoyl-[acp] + CO2 + Acyl-carrier protein (R04963, EC 2.3.1.179, 2.3.1.41). Catalysed by 3-oxoacyl-[acyl-carrier-protein] synthase I: B0E33_12275; 3-oxoacyl-[acyl-carrier-protein] synthase II: B0E33_00655, B0E33_03680.
18) 3-Oxododecanoyl-[acp] <=> (3R)-3-Hydroxydodecanoyl-[acyl-carrier protein]. (3R)-3-Hydroxydodecanoyl-[acyl-carrier protein] + NADP+ <=> 3-Oxododecanoyl-[acp] + NADPH + H+ (R04964, EC 1.1.1.100). Catalysed by 3-oxoacyl-[acyl-carrier protein] reductase: B0E33_00665, fabG, B0E33_02770, B0E33_21970, B0E33_30175.
19) (3R)-3-Hydroxydodecanoyl-[acyl-carrier protein] <=> trans-Dodec-2-enoyl-[acp]. (3R)-3-Hydroxydodecanoyl-[acyl-carrier protein] <=> trans-Dodec-2-enoyl-[acp] + H2O (R04965, EC 4.2.1.59). Catalysed by 3-hydroxyacyl-[acyl-carrier protein] dehydratase / trans-2-decenoyl-[acyl-carrier protein] isomerase: B0E33_12270; 3-hydroxyacyl-[acyl-carrier-protein] dehydratase: B0E33_25695.
20) trans-Dodec-2-enoyl-[acp] <=> Dodecanoyl-[acyl-carrier protein]. Dodecanoyl-[acyl-carrier protein] + NAD+ <=> trans-Dodec-2-enoyl-[acp] + NADH + H+ (R04724, EC 1.3.1.9). Catalysed by enoyl-[acyl-carrier protein] reductase I: B0E33_03740, B0E33_05670, B0E33_07285, B0E33_12280. Alternatively: Dodecanoyl-[acyl-carrier protein] + NADP+ <=> trans-Dodec-2-enoyl-[acp] + NADPH + H+ (R04725, EC 1.3.1.10). Catalysed by enoyl-[acyl-carrier protein] reductase I: B0E33_03740, B0E33_05670, B0E33_07285, B0E33_12280.
21) Dodecanoyl-[acyl-carrier protein] + Malonyl-[acyl-carrier protein] => 3-Oxotetradecanoyl-[acp]. Dodecanoyl-[acyl-carrier protein] + Malonyl-[acyl-carrier protein] <=> 3-Oxotetradecanoyl-[acp] + CO2 + Acyl-carrier protein (R04726, EC 2.3.1.179, 2.3.1.41). Catalysed by 3-oxoacyl-[acyl-carrier-protein] synthase I: B0E33_12275; 3-oxoacyl-[acyl-carrier-protein] synthase II: B0E33_00655, B0E33_03680.
22) 3-Oxotetradecanoyl-[acp] <=> (3R)-3-Hydroxytetradecanoyl-[acyl-carrier protein]. (3R)-3-Hydroxytetradecanoyl-[acyl-carrier protein] + NADP+ <=> 3-Oxotetradecanoyl-[acp] + NADPH + H+ (R04566, EC 1.1.1.100). Catalysed by 3-oxoacyl-[acyl-carrier protein] reductase: B0E33_00665, fabG, B0E33_02770, B0E33_21970, B0E33_30175.
23) (3R)-3-Hydroxytetradecanoyl-[acyl-carrier protein] <=> trans-Tetradec-2-enoyl-[acp]. (3R)-3-Hydroxytetradecanoyl-[acyl-carrier protein] <=> trans-Tetradec-2-enoyl-[acp] + H2O (R04568, EC 4.2.1.59). Catalysed by 3-hydroxyacyl-[acyl-carrier protein] dehydratase / trans-2-decenoyl-[acyl-carrier protein] isomerase: B0E33_12270; 3-hydroxyacyl-[acyl-carrier-protein] dehydratase: B0E33_25695.
24) trans-Tetradec-2-enoyl-[acp] <=> Tetradecanoyl-[acp]. Tetradecanoyl-[acp] + NAD+ <=> trans-Tetradec-2-enoyl-[acp] + NADH + H+ (R04966, EC 1.3.1.9). Catalysed by enoyl-[acyl-carrier protein] reductase I: B0E33_03740, B0E33_05670, B0E33_07285, B0E33_12280. Alternatively: Tetradecanoyl-[acp] + NADP+ <=> trans-Tetradec-2-enoyl-[acp] + NADPH + H+ (R04967, EC 1.3.1.10). Catalysed by enoyl-[acyl-carrier protein] reductase I: B0E33_03740, B0E33_05670, B0E33_07285, B0E33_12280.
25) Tetradecanoyl-[acp] + Malonyl-[acyl-carrier protein] => 3-Oxohexadecanoyl-[acp]. Tetradecanoyl-[acp] + Malonyl-[acyl-carrier protein] <=> 3-Oxohexadecanoyl-[acp] + CO2 + Acyl-carrier protein (R04968, EC 2.3.1.179, 2.3.1.41). Catalysed by 3-oxoacyl-[acyl-carrier-protein] synthase I: B0E33_12275; 3-oxoacyl-[acyl-carrier-protein] synthase II: B0E33_00655, B0E33_03680.
26) 3-Oxohexadecanoyl-[acp] <=> (3R)-3-Hydroxypalmitoyl-[acyl-carrier protein]. (3R)-3-Hydroxypalmitoyl-[acyl-carrier protein] + NADP+ <=> 3-Oxohexadecanoyl-[acp] + NADPH + H+ (R04543, EC 1.1.1.100). Catalysed by 3-oxoacyl-[acyl-carrier protein] reductase: B0E33_00665, fabG, B0E33_02770, B0E33_21970, B0E33_30175.
27) (3R)-3-Hydroxypalmitoyl-[acyl-carrier protein] <=> trans-Hexadec-2-enoyl-[acp]. (3R)-3-Hydroxypalmitoyl-[acyl-carrier protein] <=> trans-Hexadec-2-enoyl-[acp] + H2O (R04544, EC 4.2.1.59). Catalysed by 3-hydroxyacyl-[acyl-carrier protein] dehydratase / trans-2-decenoyl-[acyl-carrier protein] isomerase: B0E33_12270; 3-hydroxyacyl-[acyl-carrier-protein] dehydratase: B0E33_25695.
28) trans-Hexadec-2-enoyl-[acp] <=> Hexadecanoyl-[acp]. Hexadecanoyl-[acp] + NAD+ <=> trans-Hexadec-2-enoyl-[acp] + NADH + H+ (R04969, EC 1.3.1.9). Catalysed by enoyl-[acyl-carrier protein] reductase I: B0E33_03740, B0E33_05670, B0E33_07285, B0E33_12280. Alternatively: Hexadecanoyl-[acp] + NADP+ <=> trans-Hexadec-2-enoyl-[acp] + NADPH + H+ (R04970, EC 1.3.1.10). Catalysed by enoyl-[acyl-carrier protein] reductase I: B0E33_03740, B0E33_05670, B0E33_07285, B0E33_12280.

Fatty acid biosynthesis, initiation (module M00082, complete in this genome):
1) Acetyl-CoA <=> Malonyl-CoA. ATP + Acetyl-CoA + HCO3- <=> ADP + Orthophosphate + Malonyl-CoA (R00742, EC 6.4.1.2). Catalysed by acetyl-CoA carboxylase, biotin carboxylase subunit: B0E33_25305; acetyl-CoA carboxylase carboxyl transferase subunit alpha: B0E33_14075; acetyl-CoA carboxylase carboxyl transferase subunit beta: B0E33_12195; acetyl-CoA carboxylase biotin carboxyl carrier protein: B0E33_25310.
2) Malonyl-CoA => Malonyl-[acyl-carrier protein]. Malonyl-CoA + Acyl-carrier protein <=> CoA + Malonyl-[acyl-carrier protein] (R01626, EC 2.3.1.39). Catalysed by [acyl-carrier-protein] S-malonyltransferase: B0E33_00670.
3) From the substrate of step 1: Acetyl-CoA => Acetyl-[acyl-carrier protein]. Reaction R01624. No gene is listed for this step.
4) Acetyl-[acyl-carrier protein] + Malonyl-[acyl-carrier protein] => Acetoacetyl-[acp]. Reaction R04355 (B0E33_12275, B0E33_00655, B0E33_03680), as in step 1 of module M00083.
- Alternative to steps 3-4: Acetyl-CoA + Malonyl-[acyl-carrier protein] => Acetoacetyl-[acp]. Acetyl-CoA + Malonyl-[acyl-carrier protein] <=> Acetoacetyl-[acp] + CoA + CO2 (R10707, EC 2.3.1.180). Catalysed by 3-oxoacyl-[acyl-carrier-protein] synthase III: B0E33_01740, B0E33_10560.

Further reactions:
- Hexadecanoic acid => Palmitoyl-CoA. ATP + Hexadecanoic acid + CoA <=> AMP + Palmitoyl-CoA + Diphosphate (R01280, EC 6.2.1.3). Catalysed by long-chain-fatty-acid---CoA ligase: B0E33_15940, B0E33_21885, B0E33_22470.
- Acyl-[acyl-carrier protein] + Malonyl-[acyl-carrier protein] => 3-Oxoacyl-[acyl-carrier protein]. Acyl-[acyl-carrier protein] + Malonyl-[acyl-carrier protein] <=> 3-Oxoacyl-[acyl-carrier protein] + CO2 + Acyl-carrier protein (R02768, EC 2.3.1.179, 2.3.1.41). Catalysed by 3-oxoacyl-[acyl-carrier-protein] synthase I: B0E33_12275; 3-oxoacyl-[acyl-carrier-protein] synthase II: B0E33_00655, B0E33_03680.
- 3-Oxoacyl-[acyl-carrier protein] <=> (3R)-3-Hydroxyacyl-[acyl-carrier protein]. (3R)-3-Hydroxyacyl-[acyl-carrier protein] + NADP+ <=> 3-Oxoacyl-[acyl-carrier protein] + NADPH + H+ (R02767, EC 1.1.1.100). Catalysed by 3-oxoacyl-[acyl-carrier protein] reductase: B0E33_00665, fabG, B0E33_02770, B0E33_21970, B0E33_30175.
- (3R)-3-Hydroxyacyl-[acyl-carrier protein] <=> trans-2,3-Dehydroacyl-[acyl-carrier protein]. (3R)-3-Hydroxyacyl-[acyl-carrier protein] <=> trans-2,3-Dehydroacyl-[acyl-carrier protein] + H2O (R10208, EC 4.2.1.59). Catalysed by 3-hydroxyacyl-[acyl-carrier protein] dehydratase / trans-2-decenoyl-[acyl-carrier protein] isomerase: B0E33_12270; 3-hydroxyacyl-[acyl-carrier-protein] dehydratase: B0E33_25695.
- trans-2,3-Dehydroacyl-[acyl-carrier protein] <=> Acyl-[acyl-carrier protein]. Acyl-[acyl-carrier protein] + NAD+ <=> trans-2,3-Dehydroacyl-[acyl-carrier protein] + NADH + H+ (R01403, EC 1.3.1.9). Catalysed by enoyl-[acyl-carrier protein] reductase I: B0E33_03740, B0E33_05670, B0E33_07285, B0E33_12280.
- trans-2,3-Dehydroacyl-[acyl-carrier protein] <=> Acyl-[acyl-carrier protein]. Acyl-[acyl-carrier protein] + NADP+ <=> trans-2,3-Dehydroacyl-[acyl-carrier protein] + NADPH + H+ (R01404, EC 1.3.1.10). Catalysed by enoyl-[acyl-carrier protein] reductase I: B0E33_03740, B0E33_05670, B0E33_07285, B0E33_12280.
- Hexadecanoyl-[acp] + Malonyl-[acyl-carrier protein] => 3-Oxostearoyl-[acp]. Hexadecanoyl-[acp] + Malonyl-[acyl-carrier protein] <=> 3-Oxostearoyl-[acp] + Acyl-carrier protein + CO2 (R07762, EC 2.3.1.179, 2.3.1.41). Catalysed by 3-oxoacyl-[acyl-carrier-protein] synthase I: B0E33_12275; 3-oxoacyl-[acyl-carrier-protein] synthase II: B0E33_00655, B0E33_03680.
- 3-Oxostearoyl-[acp] <=> (3R)-3-Hydroxyoctadecanoyl-[acyl-carrier protein]. 3-Oxostearoyl-[acp] + NADPH + H+ <=> (3R)-3-Hydroxyoctadecanoyl-[acyl-carrier protein] + NADP+ (R07763, EC 1.1.1.100). Catalysed by 3-oxoacyl-[acyl-carrier protein] reductase: B0E33_00665, fabG, B0E33_02770, B0E33_21970, B0E33_30175.
- (3R)-3-Hydroxyoctadecanoyl-[acyl-carrier protein] <=> (2E)-Octadecenoyl-[acp]. (3R)-3-Hydroxyoctadecanoyl-[acyl-carrier protein] <=> (2E)-Octadecenoyl-[acp] + H2O (R07764, EC 2.3.1.-, 4.2.1.-). Catalysed by 3-hydroxyacyl-[acyl-carrier-protein] dehydratase: B0E33_25695.
- (2E)-Octadecenoyl-[acp] <=> Octadecanoyl-[acyl-carrier protein]. (2E)-Octadecenoyl-[acp] + NADH + H+ <=> Octadecanoyl-[acyl-carrier protein] + NAD+ (R07765, EC 1.3.1.9). Catalysed by enoyl-[acyl-carrier protein] reductase I: B0E33_03740, B0E33_05670, B0E33_07285, B0E33_12280.
- trans-Dec-2-enoyl-[acp] <=> cis-Dec-3-enoyl-[acp] (R07639, EC 5.3.3.14). Catalysed by 3-hydroxyacyl-[acyl-carrier protein] dehydratase / trans-2-decenoyl-[acyl-carrier protein] isomerase: B0E33_12270.
- Long-chain fatty acid => Long-chain acyl-CoA. ATP + Long-chain fatty acid + CoA <=> AMP + Diphosphate + Long-chain acyl-CoA (R00390, EC 6.2.1.3). Catalysed by long-chain-fatty-acid---CoA ligase: B0E33_15940, B0E33_21885, B0E33_22470.

Other genes on the map:
- B0E33_00660: acyl carrier protein [K02078]

Modules complete in this genome:
- beta-Oxidation, acyl-CoA synthesis (M00086)
- Fatty acid biosynthesis, initiation (M00082)
- Fatty acid biosynthesis, elongation (M00083)
